A KEGG organism pathway
Organism: Echinicola vietnamensis (Prokaryotes > Bacteria > Bacteroidota > Echinicola)
Projected from a reference pathway through KEGG orthologs, so not all of it need apply to this organism.

[Reactions]
3-Oxo-OPC8-CoA => OPC6-CoA. OPC6-CoA + Acetyl-CoA <=> CoA + 3-Oxo-OPC8-CoA (R07891, EC 2.3.1.16). Catalysed by acetyl-CoA acyltransferase: Echvi_1071.
3-Oxo-OPC6-CoA => OPC4-CoA. OPC4-CoA + Acetyl-CoA <=> CoA + 3-Oxo-OPC6-CoA (R07895, EC 2.3.1.16). Catalysed by acetyl-CoA acyltransferase: Echvi_1071.
3-Oxo-OPC4-CoA => (+)-7-Isojasmonic acid CoA. (+)-7-Isojasmonic acid CoA + Acetyl-CoA <=> CoA + 3-Oxo-OPC4-CoA (R07899, EC 2.3.1.16). Catalysed by acetyl-CoA acyltransferase: Echvi_1071.

The pathway described above: alpha-Linolenic acid metabolism - Echinicola vietnamensis
KEGG pathway evi00592
Class: Metabolism > Lipid metabolism
